L-histidine biosynthesis in Vitreoscilla filiformis

Class: Amino-acid biosynthesis. Proteins placed by automatic annotation (unreviewed entries).

Sub-pathway: L-histidine from 5-phospho-alpha-D-ribose 1-diphosphate
Step 1 of 9: ATP phosphoribosyltransferase (EC 2.4.2.17). Genes: hisG (VITFI_CDS2703, A0A221KI57)
  1-(5-phospho-beta-D-ribosyl)-ATP + diphosphate = 5-phospho-alpha-D-ribose 1-diphosphate + ATP [RHEA:18473]
Step 2 of 9: phosphoribosyl-ATP diphosphatase (EC 3.6.1.31). Genes: hisE (VITFI_CDS0186, A0A221KAH8)
  1-(5-phospho-beta-D-ribosyl)-ATP + H2O = 1-(5-phospho-beta-D-ribosyl)-5'-AMP + diphosphate + H(+) [RHEA:22828]
Step 3 of 9: phosphoribosyl-AMP cyclohydrolase (EC 3.5.4.19); phosphoribosyl-ATP diphosphatase (EC 3.6.1.31). Genes: hisI (VITFI_CDS0187, A0A221KAD2)
  1-(5-phospho-beta-D-ribosyl)-5'-AMP + H2O = 1-(5-phospho-beta-D-ribosyl)-5-[(5-phospho-beta-D-ribosylamino)methylideneamino]imidazole-4-carboxamide [RHEA:20049]
  1-(5-phospho-beta-D-ribosyl)-ATP + H2O = 1-(5-phospho-beta-D-ribosyl)-5'-AMP + diphosphate + H(+) [RHEA:22828]
Step 4 of 9: 1-(5-phosphoribosyl)-5-[(5-phosphoribosylamino)methylideneamino]imidazole-4-carboxamide isomerase (EC 5.3.1.16). Genes: hisA (VITFI_CDS2688, A0A221KHN0)
  1-(5-phospho-beta-D-ribosyl)-5-[(5-phospho-beta-D-ribosylamino)methylideneamino]imidazole-4-carboxamide = 5-[(5-phospho-1-deoxy-D-ribulos-1-ylimino)methylamino]-1-(5-phospho-beta-D-ribosyl)imidazole-4-carboxamide [RHEA:15469]
Step 5 of 9: imidazole glycerol-phosphate synthase (EC 4.3.2.10). Genes: hisF (VITFI_CDS2687, A0A221KHD2)
  5-[(5-phospho-1-deoxy-D-ribulos-1-ylimino)methylamino]-1-(5-phospho-beta-D-ribosyl)imidazole-4-carboxamide + L-glutamine = D-erythro-1-(imidazol-4-yl)glycerol 3-phosphate + 5-amino-1-(5-phospho-beta-D-ribosyl)imidazole-4-carboxamide + L-glutamate + H(+) [RHEA:24793]
Step 5 of 9: imidazole glycerol-phosphate synthase (EC 4.3.2.10); glutaminase (EC 3.5.1.2). Genes: hisH (VITFI_CDS2689, A0A221KHH6)
  5-[(5-phospho-1-deoxy-D-ribulos-1-ylimino)methylamino]-1-(5-phospho-beta-D-ribosyl)imidazole-4-carboxamide + L-glutamine = D-erythro-1-(imidazol-4-yl)glycerol 3-phosphate + 5-amino-1-(5-phospho-beta-D-ribosyl)imidazole-4-carboxamide + L-glutamate + H(+) [RHEA:24793]
  L-glutamine + H2O = L-glutamate + NH4(+) [RHEA:15889]
Step 6 of 9: imidazoleglycerol-phosphate dehydratase (EC 4.2.1.19). Genes: hisB (VITFI_CDS2690, A0A221KHZ7)
  D-erythro-1-(imidazol-4-yl)glycerol 3-phosphate = 3-(imidazol-4-yl)-2-oxopropyl phosphate + H2O [RHEA:11040]
Step 7 of 9: histidinol-phosphate transaminase (EC 2.6.1.9). Genes: hisC (VITFI_CDS2691, A0A221KHF0)
  L-histidinol phosphate + 2-oxoglutarate = 3-(imidazol-4-yl)-2-oxopropyl phosphate + L-glutamate [RHEA:23744]
Step 9 of 9: histidinol dehydrogenase (EC 1.1.1.23). Genes: hisD (VITFI_CDS2702, A0A221KHS7)
  L-histidinol + 2 NAD(+) + H2O = L-histidine + 2 NADH + 3 H(+) [RHEA:20641]

Not placed at a step:
Other members. Genes: hisZ (VITFI_CDS2719, A0A221KHK7)
